Lipoprotein biosynthesis (diacylglyceryl transfer) in Thermodesulfovibrio yellowstonii DSM 11347

Class: Protein modification. Proteins placed by automatic annotation (unreviewed entries).

Member: phosphatidylglycerol--prolipoprotein diacylglyceryl transferase (EC 2.5.1.145). Genes: lgt (THEYE_A0186, B5YHX0)
  L-cysteinyl-[prolipoprotein] + a 1,2-diacyl-sn-glycero-3-phospho-(1'-sn-glycerol) = an S-1,2-diacyl-sn-glyceryl-L-cysteinyl-[prolipoprotein] + sn-glycerol 1-phosphate + H(+) [RHEA:56712]
